Fructose and mannose metabolism - Onychostruthus taczanowskii (white-rumped snowfinch)
KEGG pathway otc00051
Organism: Onychostruthus taczanowskii (white-rumped snowfinch) (Eukaryotes > Animals > Birds > Passeriformes)
Derived from the reference map by orthology, which does not show that the pathway is active here.
Class: Metabolism > Carbohydrate metabolism

GDP-Man biosynthesis, Man => GDP-Man (module M01015, complete in this genome)
1) D-Mannose => D-Mannose 6-phosphate. ATP + D-Mannose <=> ADP + D-Mannose 6-phosphate (R01326, EC 2.7.1.1). Catalysed by hexokinase: HK3 (121332416), 121346662, 121348091, 121348092.
2) D-Mannose 6-phosphate <=> D-Mannose 1-phosphate (R01818, EC 5.4.2.8). Catalysed by phosphomannomutase: PMM2 (121334369), PMM1 (121342407).
3) D-Mannose 1-phosphate => GDP-mannose. GTP + D-Mannose 1-phosphate <=> Diphosphate + GDP-mannose (R00885, EC 2.7.7.13). Catalysed by mannose-1-phosphate guanylyltransferase: GMPPA (121335290), GMPPB (121347198).

GDP-L-Fuc biosynthesis, GDP-Man => GDP-L-Fuc (module M01016, complete in this genome)
1) GDP-mannose => GDP-4-dehydro-6-deoxy-D-mannose. GDP-mannose <=> GDP-4-dehydro-6-deoxy-D-mannose + H2O (R00888, EC 4.2.1.47). Catalysed by GDPmannose 4,6-dehydratase: GMDS (121340440).
2) GDP-4-dehydro-6-deoxy-D-mannose => GDP-L-fucose. GDP-L-fucose + NADP+ <=> GDP-4-dehydro-6-deoxy-D-mannose + NADPH + H+ (R05692, EC 1.1.1.271). Catalysed by GDP-L-fucose synthase: GFUS (121333378).

Further reactions
* D-Fructose 6-phosphate <=> D-Mannose 6-phosphate. D-Mannose 6-phosphate <=> D-Fructose 6-phosphate (R00772, EC 5.3.1.8). Catalysed by mannose-6-phosphate isomerase: MPI (121343445).
* D-Fructose => D-Fructose 6-phosphate. ATP + D-Fructose <=> ADP + D-Fructose 6-phosphate (R00760, EC 2.7.1.1). Catalysed by hexokinase: HK3, 121346662, 121348091, 121348092.
* D-Fructose 6-phosphate => D-Fructose 1,6-bisphosphate. ATP + D-Fructose 6-phosphate <=> ADP + D-Fructose 1,6-bisphosphate (R00756, EC 2.7.1.11). Catalysed by 6-phosphofructokinase 1: PFKM (121335573), PFKP (121338203), PFKL (121342166).
* D-Fructose 1,6-bisphosphate => D-Fructose 6-phosphate. D-Fructose 1,6-bisphosphate + H2O <=> D-Fructose 6-phosphate + Orthophosphate (R00762, EC 3.1.3.11). Catalysed by fructose-1,6-bisphosphatase I: 121333278, 121333284.
* D-Fructose 1,6-bisphosphate <=> D-Glyceraldehyde 3-phosphate. D-Fructose 1,6-bisphosphate <=> Glycerone phosphate + D-Glyceraldehyde 3-phosphate (R01068, EC 4.1.2.13). Catalysed by fructose-bisphosphate aldolase, class I: 121335945, 121342054, ALDOC (121345811).
* D-Glyceraldehyde 3-phosphate <=> Glycerone phosphate (R01015, EC 5.3.1.1). Catalysed by triosephosphate isomerase (TIM): TPI1 (121339212).
* beta-D-Fructose 2,6-bisphosphate => D-Fructose 6-phosphate. beta-D-Fructose 2,6-bisphosphate + H2O <=> D-Fructose 6-phosphate + Orthophosphate (R00763, EC 3.1.3.46). Catalysed by 6-phosphofructo-2-kinase / fructose-2,6-biphosphatase 3: PFKFB3 (121340548); fructose-2,6-bisphosphatase: TIGAR (121332861); 6-phosphofructo-2-kinase / fructose-2,6-biphosphatase 1: 121340065; 6-phosphofructo-2-kinase / fructose-2,6-biphosphatase 2: PFKFB2 (121345531); 6-phosphofructo-2-kinase / fructose-2,6-biphosphatase 4: 121347237.
* D-Fructose => D-Fructose 1-phosphate. ATP + D-Fructose <=> ADP + D-Fructose 1-phosphate (R00866, EC 2.7.1.3). Catalysed by ketohexokinase: 121338768, 121338774, 121338775.
* D-Fructose 1-phosphate <=> Glycerone phosphate + D-Glyceraldehyde (R02568, EC 4.1.2.13). Catalysed by fructose-bisphosphate aldolase, class I: 121335945, 121342054, ALDOC.
* D-Glyceraldehyde => D-Glyceraldehyde 3-phosphate. ATP + D-Glyceraldehyde <=> ADP + D-Glyceraldehyde 3-phosphate (R01059, EC 2.7.1.28). Catalysed by triose/dihydroxyacetone kinase / FAD-AMP lyase (cyclizing): TKFC (121340008).
* beta-D-Fructose 2,6-bisphosphate => beta-D-Fructose 6-phosphate. beta-D-Fructose 2,6-bisphosphate + H2O <=> beta-D-Fructose 6-phosphate + Orthophosphate (R02731, EC 3.1.3.46). Catalysed by 6-phosphofructo-2-kinase / fructose-2,6-biphosphatase 3: PFKFB3; fructose-2,6-bisphosphatase: TIGAR.
* D-Sorbitol <=> D-Fructose. D-Sorbitol + NAD+ <=> D-Fructose + NADH + H+ (R00875, EC 1.1.1.14). Catalysed by L-iditol 2-dehydrogenase: SORD (121343423).
* D-Sorbitol <=> alpha-D-Glucose. D-Sorbitol + NADP+ <=> alpha-D-Glucose + NADPH + H+ (R01787, EC 1.1.1.21). Catalysed by aldehyde reductase: 121332751, 121332756, 121332757, 121332758, 121332913, 121332946, 121348227.
* L-Fucose => L-Fucose 1-phosphate. ATP + L-Fucose <=> ADP + L-Fucose 1-phosphate (R03161, EC 2.7.1.52). Catalysed by fucokinase: FCSK (121334088).
* L-Fucose 1-phosphate <=> GDP-L-fucose. GTP + L-Fucose 1-phosphate <=> Diphosphate + GDP-L-fucose (R01951, EC 2.7.7.30). Catalysed by fucose-1-phosphate guanylyltransferase: FPGT (121332665).

Modules complete in this genome
* GDP-L-Fuc biosynthesis, GDP-Man => GDP-L-Fuc (M01016)
* GDP-Man biosynthesis, Man => GDP-Man (M01015)
* GDP-Man biosynthesis, Fru-6P => GDP-Man (M01000)
